Spinocerebellar ataxia - Microtus oregoni (creeping vole)
KEGG pathway morg05017
Organism: Microtus oregoni (creeping vole) (Eukaryotes > Animals > Mammals > Rodents)
Derived from the reference map by orthology, which does not show that the pathway is active here.
Class: Human Diseases > Neurodegenerative disease

[Interactions and regulation (reference wiring, genes placed by orthology)]
  Key: -> activation, -| inhibition, => induced expression, =| repressed expression, --- binding, -+- dissociation, ..> indirect effect, -/- lost interaction, ... state change.
  L-Glutamate -> Grm1; Gria1/Gria2/Gria3
  Grm1 -> Gnaq
  Gnaq -> Plcb3 group (Plcb3, Plcb1, Plcb4, Plcb2)
  Plcb3 group -> Diacylglycerol; D-myo-Inositol 1,4,5-trisphosphate
  D-myo-Inositol 1,4,5-trisphosphate -> Itpr1/Itpr2/Itpr3
  Diacylglycerol -> Prkca/Prkcb/Prkcg
  Prkca/Prkcb/Prkcg -/- Trpc3
  Calcium cation -> Ryr1
  Atxn2/Atxn2l/Atxn3 -> Itpr1/Itpr2/Itpr3
  Pdyn -> Grin1 group (Grin1, Grin2a, Grin2b, Grin2c, Grin2d, Grin3a, Grin3b)
  Oma1 -> Opa1
  Prkca/Prkcb/Prkcg -| Trpc3
  Sptbn2 -| Grm1
  Atxn3 -| the complex of Psma6 group (Psma6, Psma2, Psma4, Psma7, Psma5, Psma1, Psma3, Psmb6, Psmb7, Psmb3, Psmb2, Psmb5, Psmb1, 121455897 [PSMA2], 121443070 [PSMA7], 121443166 [PSMA7], 121453636 [PSMA7], 121459573 [PSMA7], 121454266 [PSMA1], 121462585 [PSMB7], 121438020 [PSMB3], 121442459 [PSMB3], 121444975 [PSMB3], 121455247 [PSMB2], 121439600 [PSMB5], 121440539 [PSMB1], 121438002 [PSMB4], 121450882 [PSMB4]) + Psmc2 group (Psmc2, Psmc1, Psmc4, Psmc6, Psmc3, Psmc5, Psmd2, Psmd1, Psmd9, Psmd12, Psmd11, Psmd6, Psmd7, Psmd13, Psmd14, Psmd8, Adrm1, 121434726 [PSMC2], 121439032 [PSMC1], 121442497 [PSMD3], 121457080 [PSMD3], 121437836 [PSMD4], 121450463 [PSMD4]) (indirect effect)
  the complex of Ern1 + Traf2 -> Map3k5
  Map3k5 -> Mapk10/Mapk8/Mapk9
  Atxn1/Atxn1l -| Kat5
  the complex of Kat5 + Rora -/- Itpr1; Atp2a2/Atp2a3/Atp2a1; Trpc3; Slc1a6; Grm1
  Ambra1 -> Becn1 (phosphorylation)
  Atxn3 -/- Becn1
  Pum2/Pum1/121445748 [PUM] -/- Atxn1/Atxn1l
  Mtor/121448014 [MTOR] -| Ulk1/Ulk2 (phosphorylation)
  Pik3c3/121441902 [PIK3C3] -> 1-Phosphatidyl-1D-myo-inositol 3-phosphate
  1-Phosphatidyl-1D-myo-inositol 3-phosphate -> Wipi1/121446026 [WIPI1_2]/121464893 [WIPI1_2]
  Atg2b/Atg2a --- Wipi1/121446026 [WIPI1_2]/121464893 [WIPI1_2]
  Tbpl1/Tbpl2/Tbp -/- Xbp1; Myod1
  Tbpl1/Tbpl2/Tbp -| Rbpjl group (Rbpjl, Rbpj, 121441557 [RBPSUH], 121441558 [RBPSUH]); 121444220 [SP1]/121459388 [SP1]; Gtf2b; Nfya
  Reln/121434713 [RELN] -> Vldlr
  Vldlr --- Dab1
  Dab1 -> Pik3ca group (Pik3ca, Pik3cb, Pik3r1, Pik3r2, 121441780 [PIK3CA_B_D], 121448116 [PIK3CA_B_D], 121448002 [PIK3R1_2_3])
  Pik3ca group -> Akt1/Akt3/Akt2

[Genes]
  121441902: phosphatidylinositol 3-kinase catalytic subunit type 3 [K00914; EC 2.7.1.137]
  Pik3c3 (121453313): phosphatidylinositol 3-kinase catalytic subunit type 3 [K00914; EC 2.7.1.137]
  121441780: phosphatidylinositol 4,5-bisphosphate 3-kinase catalytic subunit delta isoform-like [K00922; EC 2.7.1.153]
  121448116: phosphatidylinositol 4,5-bisphosphate 3-kinase catalytic subunit delta isoform isoform X1 [K00922; EC 2.7.1.153]
  Pik3ca (121453059): phosphatidylinositol 4,5-bisphosphate 3-kinase catalytic subunit alpha isoform [K00922; EC 2.7.1.153]
  Pik3cb (121464321): phosphatidylinositol 4,5-bisphosphate 3-kinase catalytic subunit beta isoform isoform X1 [K00922; EC 2.7.1.153]
  121448002: phosphatidylinositol 3-kinase regulatory subunit gamma isoform X1 [K02649]
  Pik3r1 (121455952): phosphatidylinositol 3-kinase regulatory subunit alpha isoform X1 [K02649]
  Pik3r2 (121462841): phosphatidylinositol 3-kinase regulatory subunit beta [K02649]
  Prkca (121436286): protein kinase C alpha type [K02677; EC 2.7.11.13]
  121454266: proteasome subunit alpha type-1-like [K02725; EC 3.4.25.1]
  Psma1 (121457771): proteasome subunit alpha type-1 [K02725; EC 3.4.25.1]
  Psma2 (121432751): proteasome subunit alpha type-2 [K02726; EC 3.4.25.1]
  121455897: 20S proteasome subunit alpha 2 [K02726; EC 3.4.25.1]
  Psma3 (121452345): proteasome subunit alpha type-3 [K02727; EC 3.4.25.1]
  Psma4 (121438357): proteasome subunit alpha type-4 [K02728; EC 3.4.25.1]
  Psma5 (121452594): proteasome subunit alpha type-5 [K02729; EC 3.4.25.1]
  Psma6 (121452326): proteasome subunit alpha type-6 [K02730; EC 3.4.25.1]
  Psma7 (121440802): proteasome subunit alpha type-7 [K02731; EC 3.4.25.1]
  121443070: proteasome subunit alpha type-8-like isoform X1 [K02731; EC 3.4.25.1]
  121443166: proteasome subunit alpha type-8 [K02731; EC 3.4.25.1]
  121453636: proteasome subunit alpha type-8 [K02731; EC 3.4.25.1]
  121459573: proteasome subunit alpha type-7-like [K02731; EC 3.4.25.1]
  121440539: 20S proteasome subunit beta 6 [K02732; EC 3.4.25.1]
  Psmb1 (121466524): proteasome subunit beta type-1 [K02732; EC 3.4.25.1]
  Psmb2 (121448409): proteasome subunit beta type-2 [K02734; EC 3.4.25.1]
  121455247: 20S proteasome subunit beta 4 [K02734; EC 3.4.25.1]
  121438020: 20S proteasome subunit beta 3 [K02735; EC 3.4.25.1]
  121442459: 20S proteasome subunit beta 3 [K02735; EC 3.4.25.1]
  121444975: 20S proteasome subunit beta 3 [K02735; EC 3.4.25.1]
  Psmb3 (121456729): proteasome subunit beta type-3 [K02735; EC 3.4.25.1]
  121438002: 20S proteasome subunit beta 7 [K02736; EC 3.4.25.1]
  121450882: 20S proteasome subunit beta 7 [K02736; EC 3.4.25.1]
  Psmb5 (121434997): proteasome subunit beta type-5 [K02737; EC 3.4.25.1]
  121439600: 20S proteasome subunit beta 5 [K02737; EC 3.4.25.1]
  Psmb6 (121456544): proteasome subunit beta type-6 [K02738; EC 3.4.25.1]
  121462585: 20S proteasome subunit beta 2 [K02739; EC 3.4.25.1]
  Psmb7 (121462592): proteasome subunit beta type-7 [K02739; EC 3.4.25.1]
  Psmd2 (121465086): 26S proteasome non-ATPase regulatory subunit 2 [K03028]
  121437836: 26S proteasome regulatory subunit N10 [K03029]
  121450463: 26S proteasome regulatory subunit N10 [K03029]
  Psmd14 (121433293): 26S proteasome non-ATPase regulatory subunit 14 [K03030]
  Psmd8 (121449470): 26S proteasome non-ATPase regulatory subunit 8 [K03031]
  Psmd1 (121447132): 26S proteasome non-ATPase regulatory subunit 1 [K03032]
  121442497: 26S proteasome regulatory subunit N3 [K03033]
  121457080: 26S proteasome regulatory subunit N3 [K03033]
  Psmd12 (121436267): 26S proteasome non-ATPase regulatory subunit 12 [K03035]
  Psmd11 (121456681): 26S proteasome non-ATPase regulatory subunit 11 [K03036]
  Psmd6 (121455154): 26S proteasome non-ATPase regulatory subunit 6 [K03037]
  Psmd7 (121447595): 26S proteasome non-ATPase regulatory subunit 7 [K03038]
  Psmd13 (121458035): 26S proteasome non-ATPase regulatory subunit 13 [K03039]
  121434726: 26S proteasome regulatory subunit T1 [K03061]
  Psmc2 (121458903): 26S proteasome regulatory subunit 7 [K03061]
  Psmc1 (121434480): 26S proteasome regulatory subunit 4 [K03062]
  121439032: 26S proteasome regulatory subunit T2 [K03062]
  Psmc4 (121449345): 26S proteasome regulatory subunit 6B [K03063]
  Psmc6 (121435140): 26S proteasome regulatory subunit 10B [K03064]
  Psmc3 (121437637): 26S proteasome regulatory subunit 6A [K03065]
  Psmc5 (121436184): 26S proteasome regulatory subunit 8 [K03066]
  Tbpl1 (121449284): TATA box-binding protein-like 1 [K03120]
  Tbpl2 (121462906): TATA box-binding protein-like 2 [K03120]
  Tbp (121466523): TATA-box-binding protein isoform X1 [K03120]
  Gtf2b (121447916): transcription initiation factor TFIIB [K03124]
  Traf2 (121463096): TNF receptor-associated factor 2 [K03173; EC 2.3.2.27]
  Cacna1a (121455716): voltage-dependent P/Q-type calcium channel subunit alpha-1A [K04344]
  Map3k5 (121449186): mitogen-activated protein kinase kinase kinase 5 [K04426; EC 2.7.11.25]
  Mapk10 (121440925): mitogen-activated protein kinase 10 isoform X1 [K04440; EC 2.7.11.24]
  Mapk8 (121455025): mitogen-activated protein kinase 8 isoform X1 [K04440; EC 2.7.11.24]
  Mapk9 (121456117): mitogen-activated protein kinase 9 isoform X1 [K04440; EC 2.7.11.24]
  Akt1 (121434429): RAC-alpha serine/threonine-protein kinase [K04456; EC 2.7.11.1]
  Akt3 (121435875): RAC-gamma serine/threonine-protein kinase isoform X1 [K04456; EC 2.7.11.1]
  Akt2 (121449224): RAC-beta serine/threonine-protein kinase isoform X1 [K04456; EC 2.7.11.1]
  Grm1 (121466446): metabotropic glutamate receptor 1 [K04603]
  Gnaq (121454687): guanine nucleotide-binding protein G(q) subunit alpha [K04634]
  121444220: transcription factor Sp1 [K04684]
  121459388: transcription factor Sp1-like [K04684]
  Kcnc3 (121446124): potassium voltage-gated channel Shaw-related subfamily C member 3 [K04889]
  121447416: potassium voltage-gated channel subfamily D member 3 isoform X1 [K04893]
  Itpr1 (121440758): inositol 1,4,5-trisphosphate receptor type 1 isoform X1 [K04958]
  Itpr2 (121433763): inositol 1,4,5-trisphosphate receptor type 2 [K04959]
  Itpr3 (121435401): inositol 1,4,5-trisphosphate receptor type 3 isoform X1 [K04960]
  Ryr1 (121449089): ryanodine receptor 1 isoform X1 [K04961]
  Trpc3 (121453061): transient receptor potential cation channel subfamily C member 3 [K04966]
  Gria1 (121456665): glutamate receptor 1 isoform X1 [K05197]
  Gria2 (121452885): glutamate receptor 2 isoform X1 [K05198]
  Gria3 (121439510): glutamate receptor 3 isoform X1 [K05199]
  Grin1 (121462706): glutamate receptor ionotropic, NMDA 1 isoform X1 [K05208]
  Grin2a (121463917): glutamate receptor ionotropic, NMDA 2A [K05209]
  Grin2b (121433987): glutamate receptor ionotropic, NMDA 2B [K05210]
  Grin2c (121436304): glutamate receptor ionotropic, NMDA 2C [K05211]
  Grin2d (121451796): glutamate receptor ionotropic, NMDA 2D [K05212]
  Grin3a (121451752): glutamate receptor ionotropic, NMDA 3A [K05213]
  Grin3b (121459511): glutamate receptor ionotropic, NMDA 3B [K05214]
  Slc1a6 (121432371): solute carrier family 1 (high affinity glutamate/aspartate transporter), member 6 [K05617]
  Atp2a2 (121446078): P-type Ca2+ transporter type 2A [K05853; EC 7.2.2.10]
  Atp2a3 (121456310): P-type Ca2+ transporter type 2A [K05853; EC 7.2.2.10]
  Atp2a1 (121457532): P-type Ca2+ transporter type 2A [K05853; EC 7.2.2.10]
  Plcb3 (121454560): 1-phosphatidylinositol 4,5-bisphosphate phosphodiesterase beta-3 [K05858; EC 3.1.4.11]
  Plcb1 (121460033): 1-phosphatidylinositol 4,5-bisphosphate phosphodiesterase beta-1 isoform X1 [K05858; EC 3.1.4.11]
  Plcb4 (121460541): 1-phosphatidylinositol 4,5-bisphosphate phosphodiesterase beta-4 isoform X1 [K05858; EC 3.1.4.11]
  Plcb2 (121465646): 1-phosphatidylinositol 4,5-bisphosphate phosphodiesterase beta-2 isoform X1 [K05858; EC 3.1.4.11]
  Vdac1 (121456504): voltage-dependent anion-selective channel protein 1 [K05862]
  Slc25a4 (121433765): ADP/ATP translocase 1 [K05863]
  121435628: ADP/ATP translocase 2-like [K05863]
  121441648: ADP/ATP translocase 2 [K05863]
  121444701: ADP/ATP translocase 2 [K05863]
  121451521: ADP/ATP translocase 2-like [K05863]
  121451756: ADP/ATP translocase 2 [K05863]
  Slc25a31 (121452943): ADP/ATP translocase 4 [K05863]
  121441557: recombining binding protein suppressor of hairless-like isoform X1 [K06053]
  121441558: recombining binding protein suppressor of hairless-like isoform X1 [K06053]
  Rbpjl (121460095): recombining binding protein suppressor of hairless-like protein [K06053]
  Rbpj (121460739): recombining binding protein suppressor of hairless isoform X1 [K06053]
  121434713: reelin-like [K06249; EC 3.4.21.-]
  Reln (121458765): reelin [K06249; EC 3.4.21.-]
  Adrm1 (121440800): proteasomal ubiquitin receptor ADRM1 isoform X1 [K06691]
  Psmd9 (121444166): 26S proteasome non-ATPase regulatory subunit 9 [K06693]
  Mtor (121441746): serine/threonine-protein kinase mTOR [K07203; EC 2.7.11.1]
  121448014: serine/threonine-protein kinase mTOR [K07203; EC 2.7.11.1]
  Nfya (121450711): nuclear transcription factor Y subunit alpha isoform X1 [K08064]
  Ulk2 (121456068): serine/threonine-protein kinase ULK2 isoform X1 [K08269; EC 2.7.11.1]
  Atg13 (121437610): autophagy-related protein 13 isoform X1 [K08331]
  121449319: autophagy-related protein 13-like [K08331]
  Pik3r4 (121464448): phosphoinositide 3-kinase regulatory subunit 4 [K08333; EC 2.7.11.1]
  Becn1 (121442443): beclin-1 isoform X1 [K08334]
  Rora (121466033): nuclear receptor ROR-alpha [K08532]
  121434736: cytochrome c, somatic [K08738]
  121435586: cytochrome c, somatic-like [K08738]
  121439072: cytochrome c, testis-specific [K08738]
  121439303: cytochrome c, testis-specific [K08738]
  121439899: cytochrome c, somatic [K08738]
  121446193: cytochrome c, somatic-like [K08738]
  121454900: cytochrome c, somatic-like [K08738]
  121455103: cytochrome c, somatic [K08738]
  121455788: cytochrome c, somatic-like [K08738]
  121463471: cytochrome c, somatic-like [K08738]
  Ern1 (121436130): serine/threonine-protein kinase/endoribonuclease IRE1 [K08852; EC 2.7.11.1, 3.1.26.-]
  Afg3l2 (121438783): AFG3 family protein [K08956; EC 3.4.24.-]
  121447409: AFG3 family protein [K08956; EC 3.4.24.-]
  Xbp1 (121436588): LOW QUALITY PROTEIN: X-box-binding protein 1 [K09027]
  Myod1 (121436170): myoblast determination protein 1 [K09064]
  Ppif (121455138): peptidyl-prolyl cis-trans isomerase F, mitochondrial [K09565; EC 5.2.1.8]
  Kat5 (121454552): histone acetyltransferase KAT5 isoform X1 [K11304; EC 2.3.1.48]
  Atxn3 (121434329): ataxin-3 [K11863; EC 3.4.22.-]
  Nop56 (121460169): nucleolar protein 56 [K14564]
  Vdac2 (121435027): voltage-dependent anion-selective channel protein 2 [K15040]
  121438629: voltage-dependent anion-selective channel protein 2 [K15040]
  Vdac3 (121462373): voltage-dependent anion-selective channel protein 3 isoform X1 [K15041]
  Pdyn (121460279): proenkephalin B (prodynorphin) [K15840]
  Opa1 (121445172): optic atrophy protein 1 [K17079; EC 3.6.5.5]
  Rb1cc1 (121451285): RB1-inducible coiled-coil protein 1 isoform X1 [K17589]
  Twnk (121454602): twinkle mtDNA helicase [K17680; EC 5.6.2.3]
  Atg14 (121435054): beclin 1-associated autophagy-related key regulator isoform X1 [K17889]
  Atg2b (121434320): autophagy-related protein 2 homolog B isoform X1 [K17906]
  Atg2a (121454280): autophagy-related protein 2 homolog A isoform X1 [K17906]
  Wipi1 (121436053): WD repeat domain phosphoinositide-interacting protein 1 isoform X1 [K17908]
  121446026: WD repeat domain phosphoinositide-interacting protein 2 [K17908]
  121464893: WD repeat domain phosphoinositide-interacting protein 2 [K17908]
  Pum2 (121438871): pumilio RNA-binding family [K17943]
  121445748: pumilio RNA-binding family [K17943]
  Pum1 (121448041): pumilio RNA-binding family [K17943]
  Ambra1 (121437617): activating molecule in BECN1-regulated autophagy protein 1 isoform X1 [K17985]
  Atxn10 (121461514): ataxin-10 [K19323]
  Bean1 (121447143): protein BEAN1 [K19324]
  Prkcb (121458065): protein kinase C beta type [K19662; EC 2.7.11.13]
  Prkcg (121449728): protein kinase C gamma type [K19663; EC 2.7.11.13]
  Atg101 (121444254): autophagy-related protein 101 [K19730]
  Vldlr (121453925): very low-density lipoprotein receptor isoform X1 [K20053]
  Dab1 (121448322): disabled homolog 1 isoform X1 [K20054]
  Cic (121450096): protein capicua homolog isoform X1 [K20225]
  Mcu (121450910): calcium uniporter protein, mitochondrial isoform X1 [K20858]
  Nrbf2 (121450669): nuclear receptor-binding factor 2 isoform X1 [K21246]
  Ulk1 (121446066): serine/threonine-protein kinase ULK1 isoform X1 [K21357; EC 2.7.11.1]
  Oma1 (121448426): metalloendopeptidase OMA1, mitochondrial [K23010; EC 3.4.24.-]
  Atxn1 (121434029): ataxin-1 [K23616]
  Atxn1l (121446919): ataxin-1 [K23616]
  Atxn2 (121446011): ataxin-2 [K23625]
  Atxn2l (121457343): ataxin-2 [K23625]
  Fgf14 (121457609): fibroblast growth factor 14 [K23920]
  Sptbn2 (121454619): spectrin beta chain, non-erythrocytic 2 [K23932]
